Organism: Amycolatopsis sacchari. Proteins placed by automatic annotation (unreviewed entries).

Sub-pathway: CO(2) and NH(3) from urea (urease route)
Step 1 of 1: urease (EC 3.5.1.5). Genes: ureC (SAMN05421835_12610, A0A1I4AZM5), ureA (SAMN05421835_12612, A0A1I4B2E6)
  urea + 2 H2O + H(+) = hydrogencarbonate + 2 NH4(+) [RHEA:20557]

Pathway: urea degradation (nitrogen metabolism) in Amycolatopsis sacchari.
